1-deoxy-D-xylulose 5-phosphate biosynthesis in Nereida ignava

Class: Metabolic intermediate biosynthesis. Proteins placed by automatic annotation (unreviewed entries).

Sub-pathway: 1-deoxy-D-xylulose 5-phosphate from D-glyceraldehyde 3-phosphate and pyruvate
Step 1 of 1: 1-deoxy-D-xylulose-5-phosphate synthase (EC 2.2.1.7). Genes: dxs_1 (NIG5292_01110, A0A0U1NK57), dxs_2 (NIG5292_02558, A0A0U1NP22)
  D-glyceraldehyde 3-phosphate + pyruvate + H(+) = 1-deoxy-D-xylulose 5-phosphate + CO2 [RHEA:12605]
